phosphatidylinositol biosynthesis II (eukaryotes)

Organism: Zea mays Ki11
Source: MaizeGDB_E2P2_Ki11 E2P2 pathway table (computationally predicted pathway/genome database)

Reactions in order:
1. a CDP-diacylglycerol + myo-inositol => a 1-phosphatidyl-1D-myo-inositol + CMP + H+ (EC 2.7.8.11; 2.7.8.11-RXN)
   enzyme: CDP-diacylglycerol--inositol 3-phosphatidyltransferase, encoded by Zm00030ab274780, Zm00030ab392320

Genes (2): Zm00030ab274780, Zm00030ab392320

Identifier: PWY-7625
Synonyms: L-1-phosphatidyl-inositol biosynthesis II (eukaryotes)
Pathway class: Phosphatidylinositol Biosynthesis
Linked pathways: a CDP-diacylglycerol -> CDP-diacylglycerol biosynthesis I; myo-inositol -> myo-inositol biosynthesis
Evidence in the reference record: computational

Summary (from the reference record of this pathway):
L-1-phosphatidylinositols (PI) are glycerophospholipids that serve as a a minor component in the cytosolic side of eukaryotic cell membranes. Phosphatidylinositol lipids are known as inositides or phosphoinositides. The most common fatty acids of mammalian phosphatidylinositols are stearate in the sn-1 position and arachidonate in the sn-2 position. In eukaryotes PI is synthsized from myo-inositol and a CDP-diacylglycerol in a single step, catalyzed by the enzyme phosphatidylinositol synthase. Bacteria do not possess this enzyme. Instead, they use two enzymes - phosphatidylinositol phosphate synthase, which uses 1D-myo-inositol 3-monophosphate rather than myo-inositol as a substrate, and a phosphatase (see phosphatidylinositol biosynthesis I (bacteria)) [PMID 20798167].
